Pathway: Phenylalanine, tyrosine and tryptophan biosynthesis - Labeo rohita (rohu)
KEGG pathway lroh00400
Organism: Labeo rohita (rohu) (Eukaryotes > Animals > Fishes > Cypriniformes)
Projected from a reference pathway through KEGG orthologs, so not all of it need apply to this organism.
Class: Metabolism > Amino acid metabolism

[Reactions]
* Phenylpyruvate <=> L-Phenylalanine. L-Phenylalanine + 2-Oxoglutarate <=> Phenylpyruvate + L-Glutamate (R00694, EC 2.6.1.1, 2.6.1.5). Catalysed by tyrosine aminotransferase: tat (127180691); aspartate aminotransferase, cytoplasmic: got1l1 (127169120), got1 (127175339); aspartate aminotransferase, mitochondrial: got2b (127168422), got2a (127180886).
* 3-(4-Hydroxyphenyl)pyruvate <=> L-Tyrosine. L-Tyrosine + 2-Oxoglutarate <=> 3-(4-Hydroxyphenyl)pyruvate + L-Glutamate (R00734, EC 2.6.1.1, 2.6.1.5). Catalysed by tyrosine aminotransferase: tat; aspartate aminotransferase, cytoplasmic: got1l1, got1; aspartate aminotransferase, mitochondrial: got2b, got2a.
* L-Phenylalanine => Phenylpyruvate. L-Phenylalanine + H2O + Oxygen <=> Phenylpyruvate + Ammonia + Hydrogen peroxide (R00689, EC 1.4.3.2). Catalysed by L-amino-acid oxidase: il4i1 (127176849).
* L-Phenylalanine => L-Tyrosine. Tetrahydrobiopterin + L-Phenylalanine + Oxygen <=> Dihydrobiopterin + L-Tyrosine + H2O (R01795, EC 1.14.16.1). Catalysed by phenylalanine-4-hydroxylase: pah (127163860).
* L-Tyrosine => 3-(4-Hydroxyphenyl)pyruvate. L-Tyrosine + H2O + Oxygen <=> 3-(4-Hydroxyphenyl)pyruvate + Ammonia + Hydrogen peroxide (R00729, EC 1.4.3.2). Catalysed by L-amino-acid oxidase: il4i1.
